Pathway: Pentose phosphate pathway - Methylovorus sp. MP688
KEGG pathway mep00030
Organism: Methylovorus sp. MP688 (Prokaryotes > Bacteria > Betaproteobacteria > Methylovorus)
Projected from a reference pathway through KEGG orthologs, so not all of it need apply to this organism.
Class: Metabolism > Carbohydrate metabolism

The pentose phosphate pathway is a process of glucose turnover that produces NADPH as reducing equivalents and pentoses as essential parts of nucleotides. There are two different phases in the pathway. One is irreversible oxidative phase in which glucose-6P is converted to ribulose-5P by oxidative decarboxylation, and NADPH is generated. The other is reversible non-oxidative phase in which phosphorylated sugars are interconverted to generate xylulose-5P, ribulose-5P, and ribose-5P. Phosphoribosyl pyrophosphate (PRPP) formed from ribose-5P is an activated compound used in the biosynthesis of histidine and purine/pyrimidine nucleotides. This pathway map also shows the Entner-Doudoroff pathway where 6-P-gluconate is dehydrated and then cleaved into pyruvate and glyceraldehyde-3P.

Pentose phosphate pathway (Pentose phosphate cycle) (module M00004, complete in this genome):
Step 1: beta-D-Glucose 6-phosphate => D-Glucono-1,5-lactone 6-phosphate. beta-D-Glucose 6-phosphate + NADP+ <=> D-Glucono-1,5-lactone 6-phosphate + NADPH + H+ (R02736, EC 1.1.1.363, 1.1.1.49). Catalysed by glucose-6-phosphate 1-dehydrogenase: zwf (MPQ_1148). Alternatively: beta-D-Glucose 6-phosphate + NAD+ <=> D-Glucono-1,5-lactone 6-phosphate + NADH + H+ (R10907, EC 1.1.1.363). Catalysed by glucose-6-phosphate 1-dehydrogenase: zwf.
Step 2: D-Glucono-1,5-lactone 6-phosphate => 6-Phospho-D-gluconate. D-Glucono-1,5-lactone 6-phosphate + H2O <=> 6-Phospho-D-gluconate (R02035, EC 3.1.1.31). Catalysed by 6-phosphogluconolactonase: nagB (MPQ_1150).
Step 3: 6-Phospho-D-gluconate => D-Ribulose 5-phosphate. 6-Phospho-D-gluconate + NADP+ <=> D-Ribulose 5-phosphate + CO2 + NADPH + H+ (R01528, EC 1.1.1.44). Catalysed by 6-phosphogluconate dehydrogenase: gnd (MPQ_1149). Alternatively: 6-Phospho-D-gluconate + NAD+ <=> D-Ribulose 5-phosphate + CO2 + NADH + H+ (R10221, EC 1.1.1.343). Catalysed by 6-phosphogluconate dehydrogenase: gnd.
Step 4: D-Ribulose 5-phosphate <=> D-Xylulose 5-phosphate (R01529, EC 5.1.3.1). Catalysed by ribulose-phosphate 3-epimerase: rpe (MPQ_2463).
Step 5: From the product of step 3: D-Ribulose 5-phosphate <=> D-Ribose 5-phosphate. D-Ribose 5-phosphate <=> D-Ribulose 5-phosphate (R01056, EC 5.3.1.6). Catalysed by ribose 5-phosphate isomerase A: rpiA (MPQ_0175), MPQ_1201.
Step 6: D-Ribose 5-phosphate + D-Xylulose 5-phosphate <=> Sedoheptulose 7-phosphate + D-Glyceraldehyde 3-phosphate. Sedoheptulose 7-phosphate + D-Glyceraldehyde 3-phosphate <=> D-Ribose 5-phosphate + D-Xylulose 5-phosphate (R01641, EC 2.2.1.1). Catalysed by transketolase: tktA (MPQ_0505).
Step 7: Sedoheptulose 7-phosphate + D-Glyceraldehyde 3-phosphate <=> D-Erythrose 4-phosphate + D-Fructose 6-phosphate (R08575, EC 2.2.1.2). Catalysed by transaldolase: mipB (MPQ_1562).
Step 8: D-Erythrose 4-phosphate + D-Xylulose 5-phosphate <=> D-Fructose 6-phosphate + D-Glyceraldehyde 3-phosphate. D-Fructose 6-phosphate + D-Glyceraldehyde 3-phosphate <=> D-Erythrose 4-phosphate + D-Xylulose 5-phosphate (R01067, EC 2.2.1.1). Catalysed by transketolase: tktA.
Step 9: D-Fructose 6-phosphate <=> alpha-D-Glucose 6-phosphate. alpha-D-Glucose 6-phosphate <=> D-Fructose 6-phosphate (R13199, EC 5.3.1.9). Catalysed by glucose-6-phosphate isomerase: pgi (MPQ_1344).
Step 10: alpha-D-Glucose 6-phosphate <=> beta-D-Glucose 6-phosphate (R02739, EC 5.3.1.9). Catalysed by glucose-6-phosphate isomerase: pgi.

Entner-Doudoroff pathway, glucose-6P => glyceraldehyde-3P + pyruvate (module M00008, complete in this genome):
Step 1: beta-D-Glucose 6-phosphate => D-Glucono-1,5-lactone 6-phosphate. Reaction R02736 (zwf), as in step 1 of module M00004.
Step 2: D-Glucono-1,5-lactone 6-phosphate => 6-Phospho-D-gluconate. Reaction R02035 (nagB), as in step 2 of module M00004.
Step 3: 6-Phospho-D-gluconate => 2-Dehydro-3-deoxy-6-phospho-D-gluconate. 6-Phospho-D-gluconate <=> 2-Dehydro-3-deoxy-6-phospho-D-gluconate + H2O (R02036, EC 4.2.1.12). Catalysed by phosphogluconate dehydratase: MPQ_1911.
Step 4: 2-Dehydro-3-deoxy-6-phospho-D-gluconate <=> D-Glyceraldehyde 3-phosphate + Pyruvate (R05605, EC 4.1.2.14). Catalysed by 2-dehydro-3-deoxyphosphogluconate aldolase / (4S)-4-hydroxy-2-oxoglutarate aldolase: eda (MPQ_1910).

Pentose phosphate pathway, archaea, fructose-6P => ribose-5P (module M00580, complete in this genome):
Step 1: D-Fructose 6-phosphate <=> D-arabino-Hex-3-ulose 6-phosphate. D-arabino-Hex-3-ulose 6-phosphate <=> D-Fructose 6-phosphate (R05339, EC 5.3.1.27). Catalysed by 6-phospho-3-hexuloisomerase: MPQ_1560.
Step 2: D-arabino-Hex-3-ulose 6-phosphate <=> D-Ribulose 5-phosphate. D-Ribulose 5-phosphate + Formaldehyde <=> D-arabino-Hex-3-ulose 6-phosphate (R05338, EC 4.1.2.43). Catalysed by 3-hexulose-6-phosphate synthase: sgbH (MPQ_0281), MPQ_1561.
Step 3: D-Ribulose 5-phosphate <=> D-Ribose 5-phosphate. Reaction R01056 (rpiA, MPQ_1201), as in step 5 of module M00004.

Further reactions:
* D-Fructose 1,6-bisphosphate <=> D-Glyceraldehyde 3-phosphate. D-Fructose 1,6-bisphosphate <=> Glycerone phosphate + D-Glyceraldehyde 3-phosphate (R01068, EC 4.1.2.13). Catalysed by fructose-bisphosphate aldolase, class II: fba (MPQ_0509).
* D-Ribose 5-phosphate <=> 5-Phospho-alpha-D-ribose 1-diphosphate. ATP + D-Ribose 5-phosphate <=> AMP + 5-Phospho-alpha-D-ribose 1-diphosphate (R01049, EC 2.7.6.1). Catalysed by ribose-phosphate pyrophosphokinase: prsA (MPQ_2035).
* D-Fructose 1,6-bisphosphate => D-Fructose 6-phosphate. D-Fructose 1,6-bisphosphate + H2O <=> D-Fructose 6-phosphate + Orthophosphate (R00762, EC 3.1.3.11). Catalysed by fructose-1,6-bisphosphatase I: fbp (MPQ_1862).
* alpha-D-Glucose 6-phosphate <=> beta-D-Fructose 6-phosphate (R02740, EC 5.3.1.9). Catalysed by glucose-6-phosphate isomerase: pgi.
* D-Glucono-1,5-lactone => D-Gluconic acid. D-Glucono-1,5-lactone + H2O <=> D-Gluconic acid (R01519, EC 3.1.1.17). Catalysed by gluconolactonase: MPQ_0940.
* alpha-D-Ribose 1-phosphate <=> D-Ribose 5-phosphate (R01057, EC 5.4.2.2). Catalysed by phosphoglucomutase: pgm (MPQ_0865); phosphomannomutase / phosphoglucomutase: MPQ_0867.

Modules complete in this genome:
* Pentose phosphate pathway (Pentose phosphate cycle) (M00004)
* PRPP biosynthesis, ribose-5P => PRPP (M00005)
* Pentose phosphate pathway, oxidative phase, glucose-6P => ribulose-5P (M00006)
* Pentose phosphate pathway, non-oxidative phase, fructose-6P => ribose-5P (M00007)
* Entner-Doudoroff pathway, glucose-6P => glyceraldehyde-3P + pyruvate (M00008)
* Pentose phosphate pathway, archaea, fructose-6P => ribose-5P (M00580)
